MapMan bin: Protein translocation > chloroplast > thylakoid membrane SRP insertion system > SRP43-SRP54 transit complex > component cpSRP54
Species: Trifolium pratense
Database: MapMan bin assignment (PLAZA 5.0)
Identifier: 23.1.7.3.2
Parent bin: Protein translocation > chloroplast > thylakoid membrane SRP insertion system > SRP43-SRP54 transit complex

Genes assigned to this bin (1):
- TPR.G23362
